Glycogen biosynthesis in Ruminococcus bovis

Class: Glycan biosynthesis. Proteins placed by automatic annotation (unreviewed entries).

Member: glucose-1-phosphate adenylyltransferase (EC 2.7.7.27). Genes: glgC (E5Z56_07100, A0A4P8Y3U0)
  alpha-D-glucose 1-phosphate + ATP + H(+) = ADP-alpha-D-glucose + diphosphate [RHEA:12120]
Member: starch synthase (EC 2.4.1.21). Genes: glgA (E5Z56_07110, A0A4P8XVJ8)
  [(1->4)-alpha-D-glucosyl](n) + ADP-alpha-D-glucose = [(1->4)-alpha-D-glucosyl](n+1) + ADP + H(+) [RHEA:18189]
Other members. Genes: glgB (E5Z56_00660, A0A4P8XSR1)
